5-methoxycarbonylmethyl-2-thiouridine-tRNA biosynthesis in Lotus japonicus

Class: tRNA modification. Proteins placed by automatic annotation (unreviewed entries).

Other members. Genes: I3RZ76, I3SD67
